A KEGG organism pathway
Organism: Acinetobacter tibetensis (Prokaryotes > Bacteria > other Gammaproteobacteria > Acinetobacter)
Genes are placed on KEGG's reference pathway by orthology. The organism may not use every step.

## Reaction sequence 1
1. Acetyl-CoA + Oxaloacetate <=> Citrate. Citrate + CoA <=> Acetyl-CoA + H2O + Oxaloacetate (R00351, EC 2.3.3.1, 2.3.3.5). Catalysed by citrate synthase: gltA (M5E07_11835); 2-methylcitrate synthase: prpC (M5E07_11565).
2. Citrate <=> cis-Aconitate. Citrate <=> cis-Aconitate + H2O (R01325, EC 4.2.1.3). Catalysed by aconitate hydratase 2 / 2-methylisocitrate dehydratase: M5E07_07205; aconitate hydratase A / 2-methylisocitrate dehydratase: acnA (M5E07_02585).
3. cis-Aconitate <=> Isocitrate. Isocitrate <=> cis-Aconitate + H2O (R01900, EC 4.2.1.3). Catalysed by aconitate hydratase 2 / 2-methylisocitrate dehydratase: M5E07_07205; aconitate hydratase A / 2-methylisocitrate dehydratase: acnA.
4. Isocitrate => Glyoxylate. Isocitrate <=> Succinate + Glyoxylate (R00479, EC 4.1.3.1). Catalysed by isocitrate/methylisocitrate lyase: M5E07_05045.
5. Acetyl-CoA + Glyoxylate <=> (S)-Malate. (S)-Malate + CoA <=> Acetyl-CoA + H2O + Glyoxylate (R00472, EC 2.3.3.9). Catalysed by malate synthase: M5E07_09575.
6. (S)-Malate <=> Oxaloacetate. (S)-Malate + NAD+ <=> Oxaloacetate + NADH + H+ (R00342, EC 1.1.1.37). Catalysed by malate dehydrogenase: M5E07_02070.

## Further reactions
* Acetyl-CoA => Acetoacetyl-CoA. 2 Acetyl-CoA <=> CoA + Acetoacetyl-CoA (R00238, EC 2.3.1.9). Catalysed by acetyl-CoA C-acetyltransferase: M5E07_07310, M5E07_11085, M5E07_13130, M5E07_13185.
* 2-Phosphoglycolate => Glycolate. 2-Phosphoglycolate + H2O <=> Glycolate + Orthophosphate (R01334, EC 3.1.3.18). Catalysed by phosphoglycolate phosphatase: M5E07_03240, M5E07_14215, M5E07_14910.
* Glycine => L-Serine. 5,10-Methylenetetrahydrofolate + Glycine + H2O <=> Tetrahydrofolate + L-Serine (R00945, EC 2.1.2.1). Catalysed by glycine hydroxymethyltransferase: M5E07_10880.
* Hydroxypyruvate => D-Glycerate. D-Glycerate + NAD+ <=> Hydroxypyruvate + NADH + H+ (R01388, EC 1.1.1.29, 1.1.1.81). Catalysed by glycerate dehydrogenase: M5E07_14300; glyoxylate/hydroxypyruvate/2-ketogluconate reductase: M5E07_09945.
* Hydroxypyruvate => D-Glycerate. D-Glycerate + NADP+ <=> Hydroxypyruvate + NADPH + H+ (R01392, EC 1.1.1.79, 1.1.1.81). Catalysed by glyoxylate/hydroxypyruvate/2-ketogluconate reductase: M5E07_09945.
* Glycine => Ammonia. Glycine + Tetrahydrofolate + NAD+ <=> 5,10-Methylenetetrahydrofolate + Ammonia + CO2 + NADH + H+ (R01221, EC 1.4.1.27). Catalysed by dihydrolipoyl dehydrogenase: M5E07_02140, lpdA (M5E07_08460), lpdA (M5E07_11800); glycine cleavage system H protein: gcvH (M5E07_07885).
* Glycolate <=> Glyoxylate. Glycolate + NADP+ <=> Glyoxylate + NADPH + H+ (R00465, EC 1.1.1.79). Catalysed by glyoxylate/hydroxypyruvate/2-ketogluconate reductase: M5E07_09945.
* Glycolate <=> Glyoxylate. Glycolate + NAD+ <=> Glyoxylate + NADH + H+ (R00717, EC 1.1.1.29). Catalysed by glycerate dehydrogenase: M5E07_14300.
* L-Glutamate => L-Glutamine. ATP + L-Glutamate + Ammonia <=> ADP + Orthophosphate + L-Glutamine (R00253, EC 6.3.1.2). Catalysed by glutamine synthetase: glnA (M5E07_11445).
* Hydroxypyruvate <=> 2-Hydroxy-3-oxopropanoate (R01394, EC 5.3.1.22). Catalysed by hydroxypyruvate isomerase: M5E07_02735.
* D-Glycerate => 2-Phospho-D-glycerate. D-Glycerate + ATP <=> 2-Phospho-D-glycerate + ADP (R08572, EC 2.7.1.165). Catalysed by glycerate 2-kinase: M5E07_13915.
* Acetate => Acetyl-CoA. ATP + Acetate + CoA <=> AMP + Diphosphate + Acetyl-CoA (R00235, EC 6.2.1.1). Catalysed by acetyl-CoA synthetase: acs (M5E07_00675), M5E07_00900, M5E07_07100.
* N-Formylderivatives => Formate. 10-Formyltetrahydrofolate + H2O <=> Formate + Tetrahydrofolate (R00944, EC 3.5.1.10). Catalysed by formyltetrahydrofolate deformylase: purU (M5E07_13860).

## Compounds on the reference map, across all species
Oxygen; CO2; Ammonia; Pyruvate; Acetyl-CoA; L-Glutamate; 2-Oxoglutarate; Hydrogen peroxide; Acetate; Oxaloacetate; Glycine; Succinate; Glyoxylate; L-Aspartate; Formate; L-Glutamine; L-Serine; Succinyl-CoA; Propanoyl-CoA; Glycerone phosphate; Butanoyl-CoA; (S)-Malate; Citrate; Glycolate; Hydroxypyruvate; 3-Phospho-D-glycerate; Oxalate; D-Glycerate; Glycolaldehyde; Isocitrate; Oxalyl-CoA; Acetoacetyl-CoA; cis-Aconitate; meso-Tartaric acid; 2-Phospho-D-glycerate; (S)-Methylmalonyl-CoA; Formyl-CoA; Crotonoyl-CoA; Pentanoyl-CoA; (R,R)-Tartaric acid; Dihydroxyfumarate; 2-Phosphoglycolate; 4-Hydroxy-2-oxoglutarate; 2-Hydroxy-3-oxopropanoate; D-Ribulose 1,5-bisphosphate; (R)-Methylmalonyl-CoA; Ethylene glycol; Mesaconate; 3-Ethylmalate; 3-Oxalomalate; 3-Propylmalate; Formyl phosphate; 2-Hydroxy-3-oxoadipate; 2-Hydroxy-3-oxosuccinate; trans-2,3-Epoxysuccinate; (R)-3-Hydroxybutanoyl-CoA; L-threo-3-Methylaspartate; L-Malyl-CoA; Iminoaspartate; L-erythro-3-Methylmalyl-CoA; 2-Methylfumaryl-CoA; N-Formylderivatives; (2S)-Ethylmalonyl-CoA; (2S)-Methylsuccinyl-CoA; D-erythro-3-Hydroxyaspartate; (2R)-Ethylmalonyl-CoA; D-Ribulose 1-phosphate

Name of this pathway: Glyoxylate and dicarboxylate metabolism - Acinetobacter tibetensis
KEGG pathway atz00630
Class: Metabolism > Carbohydrate metabolism

## Modules complete in this genome
* Glyoxylate cycle (M00012)

## Related pathways
* Glycolysis / Gluconeogenesis; Citrate cycle (TCA cycle); Pentose phosphate pathway; Fatty acid degradation; Purine metabolism; Alanine, aspartate and glutamate metabolism; Glycine, serine and threonine metabolism; Cysteine and methionine metabolism; Pyruvate metabolism; Carbon fixation by Calvin cycle; Vitamin B6 metabolism; Nitrogen metabolism
